L-threonine degradation via oxydo-reductase pathway in Streptomyces piniterrae

Class: Amino-acid degradation. Proteins placed by automatic annotation (unreviewed entries).

Sub-pathway: glycine from L-threonine
Step 1 of 2: L-threonine 3-dehydrogenase (EC 1.1.1.103). Genes: tdh (FCH28_01940, A0A4U0NWD4)
  L-threonine + NAD(+) = (2S)-2-amino-3-oxobutanoate + NADH + H(+) [RHEA:13161]
Step 2 of 2: glycine C-acetyltransferase (EC 2.3.1.29). Genes: kbl (FCH28_01945, A0A4U0NW19)
  glycine + acetyl-CoA = (2S)-2-amino-3-oxobutanoate + CoA [RHEA:20736]
